Pathway: Alanine, aspartate and glutamate metabolism - Candidatus Mycoplasma haematominutum
KEGG pathway mhb00250
Organism: Candidatus Mycoplasma haematominutum (Prokaryotes > Bacteria > Mycoplasmatota > Mycoplasma)
Projected from a reference pathway through KEGG orthologs, so not all of it need apply to this organism.
Class: Metabolism > Amino acid metabolism

Reactions:
  L-Aspartate => N6-(1,2-Dicarboxyethyl)-AMP. GTP + IMP + L-Aspartate <=> GDP + Orthophosphate + N6-(1,2-Dicarboxyethyl)-AMP (R01135, EC 6.3.4.4). Catalysed by adenylosuccinate synthase: purA (MHM_00670).
  N6-(1,2-Dicarboxyethyl)-AMP => Fumarate. N6-(1,2-Dicarboxyethyl)-AMP <=> Fumarate + AMP (R01083, EC 4.3.2.2). Catalysed by adenylosuccinate lyase: purB (MHM_03980).
